L-phenylalanine biosynthesis in Fusarium poae

Class: Amino-acid biosynthesis. Proteins placed by automatic annotation (unreviewed entries).

Sub-pathway: phenylpyruvate from prephenate
Step 1 of 1: prephenate dehydratase (EC 4.2.1.51). Genes: FPOA_07370 (A0A1B8AKI0)
  prephenate + H(+) = 3-phenylpyruvate + CO2 + H2O [RHEA:21648]
